One subsystem of EMBL GEMs Acidovorax soli DSM 25157, a genome-scale metabolic model of Acidovorax soli DSM 25157: 169 reactions and 19 genes (part 2 of 2).
The model file names no subsystems; reactions are grouped by the subsystem or pathway that their identifiers have in BiGG, VMH, KEGG or MetaCyc, so a group may be only a fragment of its pathway.

- 2-octadecanoyl-sn-glycerol 3-phosphate + H2O -> Glycerol 3-phosphate + 2 H+ + Octadecanoate (n-C18:0) in the cytosol. Lysophospholipase L2 (2-acylglycerophosphotidate, n-C18:0) (EC 3.1.1.5), no gene assigned.
- 2-Acyl-sn-glycero-3-phosphoethanolamine (n-C18:0) + ATP + Octadecanoate (n-C18:0) -> AMP + Phosphatidylethanolamine (dioctadecanoyl, n-C18:0) + Diphosphate in the cytosol. 2-acyl-glycerophospho-ethanolamine acyltransferase (n-C18:0) (EC 2.3.1.40), encoded by WP_092697266.1 or BLW02_RS09745.
- 2-Acyl-sn-glycero-3-phosphoglycerol (n-C18:0) + ATP + Octadecanoate (n-C18:0) -> AMP + Phosphatidylglycerol (dioctadecanoyl, n-C18:0) + Diphosphate in the cytosol. 2-acyl-glycerophospho-glycerol acyltransferase (n-C18:0), encoded by WP_092697266.1 or BLW02_RS09745.
- 2-octadec-11-enoyl-sn-glycerol 3-phosphate + H2O -> Glycerol 3-phosphate + 2 H+ + Octadecenoate (n-C18:1) in the cytosol. Lysophospholipase L2 (2-acylglycerophosphotidate, n-C18:1), no gene assigned.
- 2-Acyl-sn-glycero-3-phosphoethanolamine (n-C18:1) + ATP + Octadecenoate (n-C18:1) -> AMP + Phosphatidylethanolamine (dioctadec-11-enoyl, n-C18:1) + Diphosphate in the cytosol. 2-acyl-glycerophospho-ethanolamine acyltransferase (n-C18:1), encoded by WP_092697266.1 or BLW02_RS09745.
- 2-Acyl-sn-glycero-3-phosphoglycerol (n-C18:1) + ATP + Octadecenoate (n-C18:1) -> AMP + Phosphatidylglycerol (dioctadec-11-enoyl, n-C18:1) + Diphosphate in the cytosol. 2-acyl-glycerophospho-glycerol acyltransferase (n-C18:1), encoded by WP_092697266.1 or BLW02_RS09745.
- 2-Acyl-sn-glycero-3-phosphoethanolamine (n-C16:0) + H2O -> Sn-Glycero-3-phosphoethanolamine + H+ + Hexadecanoate (n-C16:0) in the cytosol. Lysophospholipase L2 (2-acylglycerophosphoethanolamine, n-C16:0) (EC 3.1.1.5), encoded by BLW02_RS07830.
- Sn-Glycero-3-phosphoethanolamine + H2O -> Ethanolamine + Glycerol 3-phosphate + H+ in the cytosol. Glycerophosphodiester phosphodiesterase (Glycerophosphoethanolamine) (EC 3.1.4.46), encoded by BLW02_RS03605 or WP_092700840.1.
- 2-Acyl-sn-glycero-3-phosphoethanolamine (n-C18:0) + H2O -> Sn-Glycero-3-phosphoethanolamine + H+ + Octadecanoate (n-C18:0) in the cytosol. Lysophospholipase L2 (2-acylglycerophosphoethanolamine, n-C18:0) (EC 3.1.1.5), encoded by BLW02_RS07830.
- H2O + Phosphatidylglycerophosphate (didodecanoyl, n-C12:0) -> Phosphatidylglycerol (didodecanoyl, n-C12:0) + Phosphate in the periplasm. Phosphatidylglycerol phosphate phosphatase (periplasm, n-C14:0) (EC 3.1.3.27), encoded by WP_092699530.1.
- H2O + Phosphatidylglycerol (didodecanoyl, n-C12:0) -> 2-Acyl-sn-glycero-3-phosphoglycerol (n-C12:0) + Dodecanoate (n-C12:0) + H+ in the periplasm. Phospholipase A1 (phosphatidylglycerol, n-C12:0) (periplasm), encoded by WP_092698096.1.
- H2O + Phosphatidylglycerol (didodecanoyl, n-C12:0) -> 1-Acyl-sn-glycero-3-phosphoglycerol (n-C12:0) + Dodecanoate (n-C12:0) + H+ in the periplasm. Phospholipase A2 (phosphatidylglycerol, n-C12:0) (periplasm), encoded by WP_092698096.1.
- 1-Acyl-sn-glycero-3-phosphoglycerol (n-C12:0) + H2O -> Dodecanoate (n-C12:0) + Glycerophosphoglycerol + H+ in the periplasm. Lysophospholipase L1 (2-acylglycerophosphoglycerol, n-C12:0) (periplasm), encoded by BLW02_RS10010.
- H2O + Phosphatidylglycerophosphate (ditetradecanoyl, n-C14:0) -> Phosphatidylglycerol (ditetradecanoyl, n-C14:0) + Phosphate in the periplasm. Phosphatidylglycerol phosphate phosphatase (periplasm, n-C14:0), encoded by WP_092699530.1.
- H2O + Phosphatidylglycerol (ditetradecanoyl, n-C14:0) -> 2-Acyl-sn-glycero-3-phosphoglycerol (n-C14:0) + H+ + Tetradecanoate (n-C14:0) in the periplasm. Phospholipase A1 (phosphatidylglycerol, n-C14:0) (periplasm), encoded by WP_092698096.1.
- H2O + Phosphatidylglycerol (ditetradecanoyl, n-C14:0) -> 1-Acyl-sn-glycero-3-phosphoglycerol (n-C14:0) + H+ + Tetradecanoate (n-C14:0) in the periplasm. Phospholipase A2 (phosphatidylglycerol, n-C14:0) (periplasm), encoded by WP_092698096.1.
- 1-Acyl-sn-glycero-3-phosphoglycerol (n-C14:0) + H2O -> Glycerophosphoglycerol + H+ + Tetradecanoate (n-C14:0) in the periplasm. Lysophospholipase L1 (2-acylglycerophosphoglycerol, n-C14:0) (periplasm), encoded by BLW02_RS10010.
- H2O + Phosphatidylglycerophosphate (ditetradec-7-enoyl, n-C14:1) -> Phosphatidylglycerol (ditetradec-7-enoyl, n-C14:1) + Phosphate in the periplasm. Phosphatidylglycerol phosphate phosphatase (periplasm, n-C14:1), encoded by WP_092699530.1.
- H2O + Phosphatidylglycerol (ditetradec-7-enoyl, n-C14:1) -> 2-Acyl-sn-glycero-3-phosphoglycerol (n-C14:1) + H+ + Tetradecenoate (n-C14:1) in the periplasm. Phospholipase A1 (phosphatidylglycerol, n-C14:1) (periplasm), encoded by WP_092698096.1.
- H2O + Phosphatidylglycerol (ditetradec-7-enoyl, n-C14:1) -> 1-Acyl-sn-glycero-3-phosphoglycerol (n-C14:1) + H+ + Tetradecenoate (n-C14:1) in the periplasm. Phospholipase A2 (phosphatidylglycerol, n-C14:1) (periplasm), encoded by WP_092698096.1.
- 1-Acyl-sn-glycero-3-phosphoglycerol (n-C14:1) + H2O -> Glycerophosphoglycerol + H+ + Tetradecenoate (n-C14:1) in the periplasm. Lysophospholipase L1 (2-acylglycerophosphoglycerol, n-C14:1) (periplasm), encoded by BLW02_RS10010.
- H2O + Phosphatidylglycerophosphate (dihexadecanoyl, n-C16:0) -> Phosphatidylglycerol (dihexadecanoyl, n-C16:0) + Phosphate in the periplasm. Phosphatidylglycerol phosphate phosphatase (periplasm, n-C16:0) (EC 3.1.3.27), encoded by WP_092699530.1.
- H2O + Phosphatidylglycerol (dihexadecanoyl, n-C16:0) -> 2-Acyl-sn-glycero-3-phosphoglycerol (n-C16:0) + H+ + Hexadecanoate (n-C16:0) in the periplasm. Phospholipase A1 (phosphatidylglycerol, n-C16:0) (periplasm), encoded by WP_092698096.1.
- H2O + Phosphatidylglycerol (dihexadecanoyl, n-C16:0) -> 1-Acyl-sn-glycero-3-phosphoglycerol (n-C16:0) + H+ + Hexadecanoate (n-C16:0) in the periplasm. Phospholipase A2 (phosphatidylglycerol, n-C16:0) (periplasm), encoded by WP_092698096.1.
- 1-Acyl-sn-glycero-3-phosphoglycerol (n-C16:0) + H2O -> Glycerophosphoglycerol + H+ + Hexadecanoate (n-C16:0) in the periplasm. Lysophospholipase L1 (2-acylglycerophosphoglycerol, n-C16:0) (periplasm), encoded by BLW02_RS10010.
- H2O + Phosphatidylglycerophosphate (dihexadec-9-enoyl, n-C16:1) -> Phosphatidylglycerol (dihexadec-9-enoyl, n-C16:1) + Phosphate in the periplasm. Phosphatidylglycerol phosphate phosphatase (periplasm, n-C16:1) (EC 3.1.3.27), encoded by WP_092699530.1.
- H2O + Phosphatidylglycerol (dihexadec-9-enoyl, n-C16:1) -> 2-Acyl-sn-glycero-3-phosphoglycerol (n-C16:1) + H+ + Hexadecenoate (n-C16:1) in the periplasm. Phospholipase A1 (phosphatidylglycerol, n-C16:1) (periplasm), encoded by WP_092698096.1.
- H2O + Phosphatidylglycerol (dihexadec-9-enoyl, n-C16:1) -> 1-Acyl-sn-glycero-3-phosphoglycerol (n-C16:1) + H+ + Hexadecenoate (n-C16:1) in the periplasm. Phospholipase A2 (phosphatidylglycerol, n-C16:1) (periplasm), encoded by WP_092698096.1.
- 1-Acyl-sn-glycero-3-phosphoglycerol (n-C16:1) + H2O -> Glycerophosphoglycerol + H+ + Hexadecenoate (n-C16:1) in the periplasm. Lysophospholipase L1 (2-acylglycerophosphoglycerol, n-C16:1) (periplasm), encoded by BLW02_RS10010.
- H2O + Phosphatidylglycerophosphate (dioctadecanoyl, n-C18:0) -> Phosphatidylglycerol (dioctadecanoyl, n-C18:0) + Phosphate in the periplasm. Phosphatidylglycerol phosphate phosphatase (periplasm, n-C18:0) (EC 3.1.3.27), encoded by WP_092699530.1.
- H2O + Phosphatidylglycerol (dioctadecanoyl, n-C18:0) -> 2-Acyl-sn-glycero-3-phosphoglycerol (n-C18:0) + H+ + Octadecanoate (n-C18:0) in the periplasm. Phospholipase A1 (phosphatidylglycerol, n-C18:0) (periplasm), encoded by WP_092698096.1.
- H2O + Phosphatidylglycerol (dioctadecanoyl, n-C18:0) -> 1-Acyl-sn-glycero-3-phosphoglycerol (n-C18:0) + H+ + Octadecanoate (n-C18:0) in the periplasm. Phospholipase A2 (phosphatidylglycerol, n-C18:0) (periplasm), encoded by WP_092698096.1.
- 1-Acyl-sn-glycero-3-phosphoglycerol (n-C18:0) + H2O -> Glycerophosphoglycerol + H+ + Octadecanoate (n-C18:0) in the periplasm. Lysophospholipase L1 (2-acylglycerophosphoglycerol, n-C18:0) (periplasm), encoded by BLW02_RS10010.
- H2O + Phosphatidylglycerophosphate (dioctadec-11-enoyl, n-C18:1) -> Phosphatidylglycerol (dioctadec-11-enoyl, n-C18:1) + Phosphate in the periplasm. Phosphatidylglycerol phosphate phosphatase (periplasm, n-C18:1) (EC 3.1.3.27), encoded by WP_092699530.1.
- H2O + Phosphatidylglycerol (dioctadec-11-enoyl, n-C18:1) -> 2-Acyl-sn-glycero-3-phosphoglycerol (n-C18:1) + H+ + Octadecenoate (n-C18:1) in the periplasm. Phospholipase A1 (phosphatidylglycerol, n-C18:1) (periplasm), encoded by WP_092698096.1.
- H2O + Phosphatidylglycerol (dioctadec-11-enoyl, n-C18:1) -> 1-Acyl-sn-glycero-3-phosphoglycerol (n-C18:1) + H+ + Octadecenoate (n-C18:1) in the periplasm. Phospholipase A2 (phosphatidylglycerol, n-C18:1) (periplasm), encoded by WP_092698096.1.
- 1-Acyl-sn-glycero-3-phosphoglycerol (n-C18:1) + H2O -> Glycerophosphoglycerol + H+ + Octadecenoate (n-C18:1) in the periplasm. Lysophospholipase L1 (2-acylglycerophosphoglycerol, n-C18:1) (periplasm), encoded by BLW02_RS10010.
- H2O + 1,2-didodecanoyl-sn-glycerol 3-phosphate -> 2-dodecanoyl-sn-glycerol 3-phosphate + Dodecanoate (n-C12:0) in the periplasm. Phospholipase A1 (phosphatidate, n-C12:0) (periplasm) (EC 3.1.1.32), encoded by WP_092698096.1.
- H2O + 1,2-ditetradecanoyl-sn-glycerol 3-phosphate -> 2-tetradecanoyl-sn-glycerol 3-phosphate + Tetradecanoate (n-C14:0) in the periplasm. Phospholipase A1 (phosphatidate, n-C14:0) (periplasm) (EC 3.1.1.32), encoded by WP_092698096.1.
- H2O + 1,2-ditetradec-7-enoyl-sn-glycerol 3-phosphate -> 2-tetradec-7-enoyl-sn-glycerol 3-phosphate + Tetradecenoate (n-C14:1) in the periplasm. Phospholipase A1 (phosphatidate, n-C14:1) (periplasm) (EC 3.1.1.32), encoded by WP_092698096.1.
- H2O + 1,2-dihexadecanoyl-sn-glycerol 3-phosphate -> 2-hexadecanoyl-sn-glycerol 3-phosphate + Hexadecanoate (n-C16:0) in the periplasm. Phospholipase A1 (phosphatidate, n-C16:0) (periplasm) (EC 3.1.1.32), encoded by WP_092698096.1.
- H2O + 1,2-dihexadec-9-enoyl-sn-glycerol 3-phosphate -> 2-hexadec-9-enoyl-sn-glycerol 3-phosphate + Hexadecenoate (n-C16:1) in the periplasm. Phospholipase A1 (phosphatidate, n-C16:1) (periplasm), encoded by WP_092698096.1.
- H2O + 1,2-dioctadecanoyl-sn-glycerol 3-phosphate -> 2-octadecanoyl-sn-glycerol 3-phosphate + Octadecanoate (n-C18:0) in the periplasm. Phospholipase A1 (phosphatidate, n-C18:0) (periplasm) (EC 3.1.1.32), encoded by WP_092698096.1.
- H2O + 1,2-dioctadec-11-enoyl-sn-glycerol 3-phosphate -> 2-octadec-11-enoyl-sn-glycerol 3-phosphate + Octadecenoate (n-C18:1) in the periplasm. Phospholipase A1 (phosphatidate, n-C18:1) (periplasm), encoded by WP_092698096.1.
- H2O + Phosphatidylethanolamine (didodecanoyl, n-C12:0) -> 2-Acyl-sn-glycero-3-phosphoethanolamine (n-C12:0) + Dodecanoate (n-C12:0) + H+ in the periplasm. Phospholipase A1 (phosphatidylethanolamine, n-C12:0) (periplasm), encoded by WP_092698096.1.
- H2O + Phosphatidylethanolamine (ditetradecanoyl, n-C14:0) -> 2-Acyl-sn-glycero-3-phosphoethanolamine (n-C14:0) + H+ + Tetradecanoate (n-C14:0) in the periplasm. Phospholipase A1 (phosphatidylethanolamine, n-C14:0) (periplasm), encoded by WP_092698096.1.
- H2O + Phosphatidylethanolamine (ditetradec-7-enoyl, n-C14:1) -> 2-Acyl-sn-glycero-3-phosphoethanolamine (n-C14:1) + H+ + Tetradecenoate (n-C14:1) in the periplasm. Phospholipase A1 (phosphatidylethanolamine, n-C14:1) (periplasm), encoded by WP_092698096.1.
- H2O + Phosphatidylethanolamine (dihexadecanoyl, n-C16:0) -> 2-Acyl-sn-glycero-3-phosphoethanolamine (n-C16:0) + H+ + Hexadecanoate (n-C16:0) in the periplasm. Phospholipase A1 (phosphatidylethanolamine, n-C16:0) (periplasm) (EC 3.1.1.32), encoded by WP_092698096.1.
- H2O + Phosphatidylethanolamine (dihexadec-9enoyl, n-C16:1) -> 2-Acyl-sn-glycero-3-phosphoethanolamine (n-C16:1) + H+ + Hexadecenoate (n-C16:1) in the periplasm. Phospholipase A1 (phosphatidylethanolamine, n-C16:1) (periplasm), encoded by WP_092698096.1.
- H2O + Phosphatidylethanolamine (dioctadecanoyl, n-C18:0) -> 2-Acyl-sn-glycero-3-phosphoethanolamine (n-C18:0) + H+ + Octadecanoate (n-C18:0) in the periplasm. Phospholipase A1 (phosphatidylethanolamine, n-C18:0) (periplasm) (EC 3.1.1.32), encoded by WP_092698096.1.
- H2O + Phosphatidylethanolamine (dioctadec-11-enoyl, n-C18:1) -> 2-Acyl-sn-glycero-3-phosphoethanolamine (n-C18:1) + H+ + Octadecenoate (n-C18:1) in the periplasm. Phospholipase A1 (phosphatidylethanolamine, n-C18:1) (periplasm), encoded by WP_092698096.1.
- H2O + 1,2-didodecanoyl-sn-glycerol 3-phosphate -> 1-dodecanoyl-sn-glycerol 3-phosphate + Dodecanoate (n-C12:0) + H+ in the periplasm. Phospholipase A2 (phosphatidate, n-C12:0) (periplasm) (EC 3.1.1.4), encoded by WP_092698096.1.
- 1-dodecanoyl-sn-glycerol 3-phosphate + H2O -> Dodecanoate (n-C12:0) + Glycerol 3-phosphate + H+ in the periplasm. Lysophospholipase L1 (2-acylglycerophosphotidate, n-C12:0) (periplasm) (EC 3.1.1.5), encoded by BLW02_RS10010.
- H2O + 1,2-ditetradecanoyl-sn-glycerol 3-phosphate -> 1-tetradecanoyl-sn-glycerol 3-phosphate + H+ + Tetradecanoate (n-C14:0) in the periplasm. Phospholipase A2 (phosphatidate, n-C14:0) (periplasm) (EC 3.1.1.4), encoded by WP_092698096.1.
- 1-tetradecanoyl-sn-glycerol 3-phosphate + H2O -> Glycerol 3-phosphate + H+ + Tetradecanoate (n-C14:0) in the periplasm. Lysophospholipase L1 (2-acylglycerophosphotidate, n-C14:0) (periplasm) (EC 3.1.1.5), encoded by BLW02_RS10010.
- H2O + 1,2-ditetradec-7-enoyl-sn-glycerol 3-phosphate -> 1-tetradec-7-enoyl-sn-glycerol 3-phosphate + H+ + Tetradecenoate (n-C14:1) in the periplasm. Phospholipase A2 (phosphatidate, n-C14:1) (periplasm) (EC 3.1.1.4), encoded by WP_092698096.1.
- 1-tetradec-7-enoyl-sn-glycerol 3-phosphate + H2O -> Glycerol 3-phosphate + H+ + Tetradecenoate (n-C14:1) in the periplasm. Lysophospholipase L1 (2-acylglycerophosphotidate, n-C14:1) (periplasm) (EC 3.1.1.5), encoded by BLW02_RS10010.
- H2O + 1,2-dihexadecanoyl-sn-glycerol 3-phosphate -> 1-hexadecanoyl-sn-glycerol 3-phosphate + H+ + Hexadecanoate (n-C16:0) in the periplasm. Phospholipase A2 (phosphatidate, n-C16:0) (periplasm) (EC 3.1.1.4), encoded by WP_092698096.1.
- 1-hexadecanoyl-sn-glycerol 3-phosphate + H2O -> Glycerol 3-phosphate + H+ + Hexadecanoate (n-C16:0) in the periplasm. Lysophospholipase L1 (2-acylglycerophosphotidate, n-C16:0) (periplasm) (EC 3.1.1.5), encoded by BLW02_RS10010.
- H2O + 1,2-dihexadec-9-enoyl-sn-glycerol 3-phosphate -> 1-hexadec-9-enoyl-sn-glycerol 3-phosphate + H+ + Hexadecenoate (n-C16:1) in the periplasm. Phospholipase A2 (phosphatidate, n-C16:1) (periplasm), encoded by WP_092698096.1.
- 1-hexadec-9-enoyl-sn-glycerol 3-phosphate + H2O -> Glycerol 3-phosphate + H+ + Hexadecenoate (n-C16:1) in the periplasm. Lysophospholipase L1 (2-acylglycerophosphotidate, n-C16:1) (periplasm), encoded by BLW02_RS10010.
- H2O + 1,2-dioctadecanoyl-sn-glycerol 3-phosphate -> 1-octadecanoyl-sn-glycerol 3-phosphate + H+ + Octadecanoate (n-C18:0) in the periplasm. Phospholipase A2 (phosphatidate, n-C18:0) (periplasm) (EC 3.1.1.4), encoded by WP_092698096.1.
- 1-octadecanoyl-sn-glycerol 3-phosphate + H2O -> Glycerol 3-phosphate + H+ + Octadecanoate (n-C18:0) in the periplasm. Lysophospholipase L1 (2-acylglycerophosphotidate, n-C18:0) (periplasm) (EC 3.1.1.5), encoded by BLW02_RS10010.
- H2O + 1,2-dioctadec-11-enoyl-sn-glycerol 3-phosphate -> 1-octadec-11-enoyl-sn-glycerol 3-phosphate + H+ + Octadecenoate (n-C18:1) in the periplasm. Phospholipase A2 (phosphatidate, n-C18:1) (periplasm), encoded by WP_092698096.1.
- 1-octadec-11-enoyl-sn-glycerol 3-phosphate + H2O -> Glycerol 3-phosphate + H+ + Octadecenoate (n-C18:1) in the periplasm. Lysophospholipase L1 (2-acylglycerophosphotidate, n-C18:1) (periplasm), encoded by BLW02_RS10010.
- H2O + Phosphatidylethanolamine (didodecanoyl, n-C12:0) -> 1-Acyl-sn-glycero-3-phosphoethanolamine (n-C12:0) + Dodecanoate (n-C12:0) + H+ in the periplasm. Phospholipase A2 (phosphatidylethanolamine, n-C12:0) (periplasm), encoded by WP_092698096.1.
- 1-Acyl-sn-glycero-3-phosphoethanolamine (n-C12:0) + H2O -> Dodecanoate (n-C12:0) + Sn-Glycero-3-phosphoethanolamine + H+ in the periplasm. Lysophospholipase L1 (2-acylglycerophosphoethanolamine, n-C12:0) (periplasm), encoded by BLW02_RS10010.
- H2O + Phosphatidylethanolamine (ditetradecanoyl, n-C14:0) -> 1-Acyl-sn-glycero-3-phosphoethanolamine (n-C14:0) + H+ + Tetradecanoate (n-C14:0) in the periplasm. Phospholipase A2 (phosphatidylethanolamine, n-C14:0) (periplasm), encoded by WP_092698096.1.
- 1-Acyl-sn-glycero-3-phosphoethanolamine (n-C14:0) + H2O -> Sn-Glycero-3-phosphoethanolamine + H+ + Tetradecanoate (n-C14:0) in the periplasm. Lysophospholipase L1 (2-acylglycerophosphoethanolamine, n-C14:0) (periplasm), encoded by BLW02_RS10010.
- H2O + Phosphatidylethanolamine (ditetradec-7-enoyl, n-C14:1) -> 1-Acyl-sn-glycero-3-phosphoethanolamine (n-C14:1) + H+ + Tetradecenoate (n-C14:1) in the periplasm. Phospholipase A2 (phosphatidylethanolamine, n-C14:1) (periplasm), encoded by WP_092698096.1.
- 1-Acyl-sn-glycero-3-phosphoethanolamine (n-C14:1) + H2O -> Sn-Glycero-3-phosphoethanolamine + H+ + Tetradecenoate (n-C14:1) in the periplasm. Lysophospholipase L1 (2-acylglycerophosphoethanolamine, n-C14:1) (periplasm), encoded by BLW02_RS10010.
- H2O + Phosphatidylethanolamine (dihexadecanoyl, n-C16:0) -> 1-Acyl-sn-glycero-3-phosphoethanolamine (n-C16:0) + H+ + Hexadecanoate (n-C16:0) in the periplasm. Phospholipase A2 (phosphatidylethanolamine, n-C16:0) (periplasm), encoded by WP_092698096.1.
- 1-Acyl-sn-glycero-3-phosphoethanolamine (n-C16:0) + H2O -> Sn-Glycero-3-phosphoethanolamine + H+ + Hexadecanoate (n-C16:0) in the periplasm. Lysophospholipase L1 (2-acylglycerophosphoethanolamine, n-C16:0) (periplasm), encoded by BLW02_RS10010.
- H2O + Phosphatidylethanolamine (dihexadec-9enoyl, n-C16:1) -> 1-Acyl-sn-glycero-3-phosphoethanolamine (n-C16:1) + H+ + Hexadecenoate (n-C16:1) in the periplasm. Phospholipase A2 (phosphatidylethanolamine, n-C16:1) (periplasm), encoded by WP_092698096.1.
- 1-Acyl-sn-glycero-3-phosphoethanolamine (n-C16:1) + H2O -> Sn-Glycero-3-phosphoethanolamine + H+ + Hexadecenoate (n-C16:1) in the periplasm. Lysophospholipase L1 (2-acylglycerophosphoethanolamine, n-C16:1) (periplasm), encoded by BLW02_RS10010.
- H2O + Phosphatidylethanolamine (dioctadecanoyl, n-C18:0) -> 1-Acyl-sn-glycero-3-phosphoethanolamine (n-C18:0) + H+ + Octadecanoate (n-C18:0) in the periplasm. Phospholipase A2 (phosphatidylethanolamine, n-C18:0) (periplasm), encoded by WP_092698096.1.
- 1-Acyl-sn-glycero-3-phosphoethanolamine (n-C18:0) + H2O -> Sn-Glycero-3-phosphoethanolamine + H+ + Octadecanoate (n-C18:0) in the periplasm. Lysophospholipase L1 (2-acylglycerophosphoethanolamine, n-C18:0) (periplasm), encoded by BLW02_RS10010.
- H2O + Phosphatidylethanolamine (dioctadec-11-enoyl, n-C18:1) -> 1-Acyl-sn-glycero-3-phosphoethanolamine (n-C18:1) + H+ + Octadecenoate (n-C18:1) in the periplasm. Phospholipase A2 (phosphatidylethanolamine, n-C18:1) (periplasm), encoded by WP_092698096.1.
- 1-Acyl-sn-glycero-3-phosphoethanolamine (n-C18:1) + H2O -> Sn-Glycero-3-phosphoethanolamine + H+ + Octadecenoate (n-C18:1) in the periplasm. Lysophospholipase L1 (2-acylglycerophosphoethanolamine, n-C18:1) (periplasm), encoded by BLW02_RS10010.
- 5 H+ + 3 NADH + Sulfite -> 3 H2O + Hydrogen sulfide + 3 NAD+ in the cytosol. Sulfite reductase, no gene assigned.

Subsystem: Glycerophospholipid metabolism